Fatty acid beta-oxidation in Stratiformator vulcanicus

Class: Lipid metabolism. Proteins placed by automatic annotation (unreviewed entries).

Member: 3-hydroxyacyl-CoA dehydrogenase (EC 1.1.1.35). Genes: fadJ (Pan189_01340, A0A517QVX1)
  a (3S)-3-hydroxyacyl-CoA + NAD(+) = a 3-oxoacyl-CoA + NADH + H(+) [RHEA:22432]
